Organism: Streptomyces roseus. Proteins placed by automatic annotation (unreviewed entries).

Sub-pathway: dimethylallyl diphosphate from (2E)-4-hydroxy-3-methylbutenyl diphosphate
Step 1 of 1: 4-hydroxy-3-methylbut-2-enyl diphosphate reductase (EC 1.17.7.4). Genes: ispH (ACS04_04050, A0A0J7APK8)
  isopentenyl diphosphate + 2 oxidized [2Fe-2S]-[ferredoxin] + H2O = (2E)-4-hydroxy-3-methylbut-2-enyl diphosphate + 2 reduced [2Fe-2S]-[ferredoxin] + 2 H(+) [RHEA:24488]
  dimethylallyl diphosphate + 2 oxidized [2Fe-2S]-[ferredoxin] + H2O = (2E)-4-hydroxy-3-methylbut-2-enyl diphosphate + 2 reduced [2Fe-2S]-[ferredoxin] + 2 H(+) [RHEA:24825]

Sub-pathway: dimethylallyl diphosphate from isopentenyl diphosphate
Step 1 of 1: isopentenyl-diphosphate Delta-isomerase (EC 5.3.3.2). Genes: idi (ACS04_03550, A0A0J6XUU6)
  isopentenyl diphosphate = dimethylallyl diphosphate [RHEA:23284]

Pathway: dimethylallyl diphosphate biosynthesis (isoprenoid biosynthesis) in Streptomyces roseus.
